Organism: Citrus clementina
Source: MapMan bin assignment (PLAZA 5.0)

Catalytic subunit alpha (1):
LOC18038032

Regulatory subunit beta (4):
LOC18035418, LOC18051158, LOC18051481, LOC18052199

Regulatory subunit gamma (2):
LOC18045936 LOC18045161

Regulatory subunit betagamma (2):
LOC18032566 LOC18040445

MapMan bin: Protein modification > phosphorylation > CAMK protein kinase superfamily > SNF1-related SnRK1 kinase complex
Identifier: 18.4.5.1
Parent bin: Protein modification > phosphorylation > CAMK protein kinase superfamily
Child terms with annotated genes: Protein modification > phosphorylation > CAMK protein kinase superfamily > SNF1-related SnRK1 kinase complex > catalytic subunit alpha (1); Protein modification > phosphorylation > CAMK protein kinase superfamily > SNF1-related SnRK1 kinase complex > regulatory subunit beta (4); Protein modification > phosphorylation > CAMK protein kinase superfamily > SNF1-related SnRK1 kinase complex > regulatory subunit gamma (2); Protein modification > phosphorylation > CAMK protein kinase superfamily > SNF1-related SnRK1 kinase complex > regulatory subunit betagamma (2)
